Organism: Chroococcidiopsis thermalis PCC 7203, genome GCF_000317125.1 (Cyanobacteriota); 8 of 12 orthologous groups of one pathway present.

- ribA, GTP cyclohydrolase II (COG0807; EC 3.5.4.25): CHRO_RS21800 (WP_015156394.1, 558 aa), CHRO_RS27335 (WP_015157465.1, 418 aa)
- ArfB, 2-amino-5-formylamino-6-ribosylaminopyrimidin-4-one 5'-monophosphate deformylase (COG1402; EC 3.5.1.102): CHRO_RS00035 (WP_015152114.1, 248 aa), CHRO_RS01610 (WP_015152429.1, 269 aa)
- RibD1, Diaminohydroxyphosphoribosylaminopyrimidine deaminase (COG0117; EC 3.5.4.26): CHRO_RS19835 (WP_015156007.1, 389 aa)
- RibD2, 5-amino-6-(5-phosphoribosylamino)uracil reductase (COG1985; EC 1.1.1.193): CHRO_RS06270 (WP_015153347.1, 302 aa), CHRO_RS19835 (WP_015156007.1, 389 aa)
- RibB, 3,4-dihydroxy-2-butanone 4-phosphate synthase (COG0108; EC 4.1.99.12): CHRO_RS21800 (WP_015156394.1, 558 aa)
- RibE, 6,7-dimethyl-8-ribityllumazine synthase (COG0054; EC 2.5.1.78): CHRO_RS20210 (WP_015156081.1, 194 aa)
- RibC, Riboflavin synthase (COG0307; EC 2.5.1.9): CHRO_RS04840 (WP_015153062.1, 220 aa)
- RibF1, FAD synthase (COG0196; EC 2.7.7.2): CHRO_RS10185 (WP_015154121.1, 344 aa)
Not found in this genome: gch3 (COG2429), RibCA (COG1731), RifK (COG1339), RibL (COG0615)

Pathway or system: Riboflavin/FAD biosynthesis.
